Organism: Olea europaea
Source: MapMan bin assignment (PLAZA 5.0)

Component LHCb1/2/3 (6):
Oeu001047.1, Oeu021504.1, Oeu021505.1, Oeu029976.1, Oeu042439.2, Oeu055682.1

Component LHCb4 (2):
Oeu030511.1, Oeu015026.1

Component LHCb5 (2):
Oeu051766.2, Oeu019663.1

Component LHCb6 (3):
Oeu037187.1, Oeu038295.1, Oeu055366.1

Component LHCq (1):
Oeu030368.1

MapMan bin: Photosynthesis > photophosphorylation > photosystem II > LHC-II complex
Identifier: 1.1.1.1
Parent bin: Photosynthesis > photophosphorylation > photosystem II
Child terms with annotated genes: Photosynthesis > photophosphorylation > photosystem II > LHC-II complex > component LHCb1/2/3 (6); Photosynthesis > photophosphorylation > photosystem II > LHC-II complex > component LHCb4 (2); Photosynthesis > photophosphorylation > photosystem II > LHC-II complex > component LHCb5 (2); Photosynthesis > photophosphorylation > photosystem II > LHC-II complex > component LHCb6 (3); Photosynthesis > photophosphorylation > photosystem II > LHC-II complex > component LHCq (1)
